AGORA2 Cloacibacterium normanense DSM 15886: Purine catabolism
Organism: Cloacibacterium normanense DSM 15886
9 reactions and 10 genes.

- 5-amino-1-(5-phospho-D-ribosyl)imidazole-4-carboxylate + H+ -> 5-amino-1-(5-phospho-D-ribosyl)imidazole + CO2 in the cytosol. 5aizc decarboxylase (EC 4.1.1.21), encoded by (BLT24_RS06530 and BLT24_RS06520) or BLT24_RS06520 or BLT24_RS06530.
- Adenosine + H2O + H+ -> Inosine + Ammonium in the cytosol. Adenosine Deaminase (EC 3.5.4.4), encoded by BLT24_RS11085.
- Inosine + phosphate <-> Hypoxanthine + alpha-D-Ribose 1-phosphate in the cytosol. Purine-Nucleoside Phosphorylase (Inosine) (EC 2.4.2.1, 2.4.2.15), encoded by BLT24_RS02050 or BLT24_RS12460 or BLT24_RS07795.
- Deoxyinosine + phosphate <-> 2-Deoxy-D-ribose 1-phosphate + Hypoxanthine in the cytosol. Purine-Nucleoside Phosphorylase (Deoxyinosine) (EC 2.4.2.1, 2.4.2.4), encoded by BLT24_RS07795 or BLT24_RS02050 or BLT24_RS12460.
- 2-deoxyadenosine + phosphate <-> 2-Deoxy-D-ribose 1-phosphate + Adenine in the cytosol. Purine-Nucleoside Phosphorylase (Deoxyadenosine) (EC 2.4.2.1), encoded by BLT24_RS12460 or BLT24_RS02050 or BLT24_RS07795.
- Deoxyguanosine + phosphate <-> 2-Deoxy-D-ribose 1-phosphate + Guanine in the cytosol. Purine-Nucleoside Phosphorylase (Deoxyguanosine) (EC 2.4.2.1, 2.4.2.4), encoded by BLT24_RS07795 or BLT24_RS02050 or BLT24_RS12460.
- Guanosine + phosphate <-> Guanine + alpha-D-Ribose 1-phosphate in the cytosol. Purine-Nucleoside Phosphorylase (Guanosine) (EC 2.4.2.1, 2.4.2.15), encoded by BLT24_RS02050 or BLT24_RS07795 or BLT24_RS12460.
- H2O + IMP -> Inosine + phosphate in the cytosol. 5-Nucleotidase (IMP) (EC 3.1.3.5, 3.1.3.99), encoded by BLT24_RS11970 or BLT24_RS04220 or BLT24_RS04215.
- Diphosphate + Xanthosine 5-phosphate <-> 5-Phospho-alpha-D-ribose 1-diphosphate + Xanthine in the cytosol. Xanthine phosphoribosyltransferase, reversible (EC 2.4.2.22, 2.4.2.8), encoded by BLT24_RS08875.

Genes: BLT24_RS06530, BLT24_RS06520, BLT24_RS11085, BLT24_RS11970, BLT24_RS04220, BLT24_RS04215, BLT24_RS12460, BLT24_RS02050, BLT24_RS07795, BLT24_RS08875